Organism: Plasmodium ovale wallikeri. Proteins placed by automatic annotation (unreviewed entries).

Sub-pathway: 5,6,7,8-tetrahydrofolate from 7,8-dihydrofolate
Step 1 of 1: thymidylate synthase (EC 2.1.1.45). Genes: DHFR-TS (A0A0B5L5B6), POVWA1_011710 (A0A1A8YLB5)
  dUMP + (6R)-5,10-methylene-5,6,7,8-tetrahydrofolate = 7,8-dihydrofolate + dTMP [RHEA:12104]

Pathway: tetrahydrofolate biosynthesis (cofactor biosynthesis) in Plasmodium ovale wallikeri.
